Atrazine degradation in Thermoanaerobacter sp. (strain X514)
Subsystem of Path2Models BMID000000141917, a genome-scale metabolic model of Thermoanaerobacter sp. (strain X514). It holds 1 reaction and 2 genes.
The model assigns no subsystems; reactions are grouped by the KEGG pathway of their KEGG reaction, so a group may be only a fragment of its pathway. Arrows are two-way because the pipeline did not curate directions.

1. urea-1-carboxylate amidohydrolase (MNXR681_i), EC 3.5.1.54
   3 H(+) + urea-1-carboxylate + H2O <=> 2 CO(2) + 2 NH4(+)  (intracellular)
   Genes: MetaCyc_GHCK_1634_MONOMER or MetaCyc_GHCK_1635_MONOMER
   KEGG R00005